formaldehyde oxidation II (glutathione-dependent) in Fistulifera solaris
Subsystem of 16bestgem Fistulifera solaris, a genome-scale metabolic model of Fistulifera solaris. It holds 3 reactions and 5 genes.

1. S-(hydroxymethyl)glutathione synthase
   formaldehyde + glutathione => S-(hydroxymethyl)glutathione  (cytosol)

2. S-(hydroxymethyl)glutathione dehydrogenase / alcohol dehydrogenase
   S-(hydroxymethyl)glutathione + NAD(P)+ => S-formylglutathione + NAD(P)H + H+  (cytosol)
   Genes: FisN_4Lh529 and FisN_4Hh529

3. S-formylglutathione hydrolase
   S-formylglutathione + H2O => H+ + formate + glutathione  (cytosol)
   Genes: (FisN_4Lh529 and FisN_4Hh529) or (FisN_8Hh237 and FisN_8Lu279 and FisN_8Lh237)